A KEGG organism pathway
Organism: Corallococcus coralloides (Prokaryotes > Bacteria > Myxococcota > Corallococcus)
Projected from a reference pathway through KEGG orthologs, so not all of it need apply to this organism.

Reactions:
- Isopenicillin N <=> Penicillin N (R04147, EC 5.1.1.17). Catalysed by isopenicillin-N epimerase: cefD (COCOR_06250).
- Penicillin => 6-Aminopenicillanate. Penicillin + H2O <=> Carboxylate + 6-Aminopenicillanate (R02170, EC 3.5.1.11). Catalysed by penicillin G amidase: quiP (COCOR_05741).
- Penicillin => Penicilloic acid. Penicillin + H2O <=> Penicilloic acid (R06363, EC 3.5.2.6). Catalysed by beta-lactamase class A: COCOR_00846.

This pathway is Penicillin and cephalosporin biosynthesis - Corallococcus coralloides.
KEGG pathway ccx00311
Class: Metabolism > Biosynthesis of other secondary metabolites
